# Hormone signaling - Rana temporaria (common frog)
KEGG pathway rtem04081
Organism: Rana temporaria (common frog) (Eukaryotes > Animals > Amphibians > Anura)
Projected from a reference pathway through KEGG orthologs, so not all of it need apply to this organism.
Class: Environmental Information Processing > Signaling molecules and interaction

Interactions and regulation (reference wiring, genes placed by orthology)
* Key: -> activation, -| inhibition, => induced expression, =| repressed expression, --- binding, -+- dissociation, ..> indirect effect, -/- lost interaction, ... state change.
* TRH -> 120917819 [TRHR]
* 120917819 [TRHR] -> GNA15 group (GNA15, GNB1, GNB3, GNB5, GNG2, GNG3, GNG4, GNG5, GNG10, GNG12, GNG13, GNGT1, GNGT2, 120942897 [GNAQ], 120909973 [GNA11], 120935206 [GNA11], 120942907 [GNA14], 120929424 [GNG5], 120923436 [GNG8])
* GNA15 group -> PLCB3 group (PLCB3, PLCB2, PLCB1, PLCB4)
* Urodilatin -> NPR3; NPR1
* NPR1 -> 3',5'-Cyclic GMP
* 3',5'-Cyclic GMP -> PRKG1/PRKG2/120908941 [PRKG2]
* NPR3 -> GNAI3 group (GNAI3, GNAO1, GNB1, GNB3, GNB5, GNG2, GNG3, GNG4, GNG5, GNG10, GNG12, GNG13, GNGT1, GNGT2, 120931739 [GNAI], 120929424 [GNG5], 120923436 [GNG8])
* GNAI3 group -| ADCY1 group (ADCY1, ADCY3, ADCY4, ADCY5, ADCY6, ADCY7, ADCY8, ADCY9)
* ADCY1 group -> 3',5'-Cyclic AMP
* 3',5'-Cyclic AMP -> PRKACA/PRKACB
* 120936865 [SST] -> SSTR1 group (SSTR1, SSTR2, SSTR3, SSTR4, SSTR5)
* SSTR1 group -> GNAI3 group
* GNRH1/120924542 [GNRH] -> 120921083 [GNRHR]/120931124 [GNRHR]/120931207 [GNRHR]
* 120921083 [GNRHR]/120931124 [GNRHR]/120931207 [GNRHR] -> GNA15 group; GNAS group (GNAS, GNB1, GNB3, GNB5, GNG2, GNG3, GNG4, GNG5, GNG10, GNG12, GNG13, GNGT1, GNGT2, 120929424 [GNG5], 120923436 [GNG8])
* GNAS group -> ADCY1 group
* CRH/UCN/UCN3 -> CRHR1/CRHR2
* CRHR1/CRHR2 -> GNA15 group; GNAI3 group; GNAS group
* NPPC/120933721 [NPPC] -> NPR2/120946239 [NPR2]; NPR3
* NPR2/120946239 [NPR2] -> 3',5'-Cyclic GMP
* L-Noradrenaline/L-Adrenaline -> ADRA1B/ADRA1D/120931063 [ADRA1A]; ADRA2A group (ADRA2A, ADRA2B, ADRA2C, 120932215 [ADRA2A]); ADRB1/ADRB2/120933117 [ADRB3]
* ADRB1/ADRB2/120933117 [ADRB3] -> GNAS group; GNAI3 group
* ADRA2A group -> GNAI3 group
* ADRA1B/ADRA1D/120931063 [ADRA1A] -> GNA15 group
* HCRT -> HCRTR2
* HCRTR2 -> GNA15 group; GNAS group
* PRLHR/120931062 [PRLHR] -> GNA15 group; GNAI3 group
* AGT -> AGTR1/120929622 [AGTR1]; AGTR2
* AGTR2 -> GNAI3 group
* GNAI3 group -> NOS1
* AGTR1/120929622 [AGTR1] -> GNA15 group
* 120916343 [HAMP] -| SLC40A1/120939916 [SLC40A1]/120940160 [SLC40A1]
* Dopamine -> DRD1/DRD5/120947126 [DRD5]; DRD2/DRD4; the complex of DRD1 + DRD2
* DRD2/DRD4 -> GNAI3 group
* DRD1/DRD5/120947126 [DRD5] -> GNAS group
* DRD1 -> GNA15 group
* DRD1 --- DRD2
* PMCH -> MCHR2
* MCHR2 -> GNA15 group; GNAI3 group
* 120924536 [OXT] -> OXTR
* OXTR -> GNA15 group
* AVPR1A/AVPR1B -> GNAS group
* AVPR2 -> GNA15 group
* IGF1/IGF2/120916507 [IGF2] -> IGF1R
* IGF1R -> IRS1 group (IRS1, IRS4, IRS2, 120933665 [IRS1])
* IRS1 group -> PIK3CD group (PIK3CD, PIK3CB, PIK3CA, PIK3R2, PIK3R1, 120923203 [PIK3R1_2_3])
* INS -> INSR
* INSR -> IRS1 group
* GCG/120929410 [GCG] -> GCGR/120943328 [GCGR]
* GCGR/120943328 [GCGR] -> GNAS group; GNA15 group
* PDYN -> OPRD1 group (OPRD1, OPRK1, OPRM1, OPRL1)
* OPRD1 group -> GNA15 group; GNAI3 group
* TSHB/CGA -> TSHR
* TSHR -> GNAS group; GNA15 group
* 120918727 [GH] -> GHR
* GHR -> JAK2
* JAK2 -> 120918206 [STAT5B]
* beta-Endorphin -> OPRD1 group
* 120944801 [GHRL] -> GHSR/120914447 [GHSR]
* GHSR/120914447 [GHSR] -> GNAS group; GNA15 group
* CALCR/RAMP2/RAMP3 -> GNAS group
* EPOR -> JAK2
* FSHB/CGA -> FSHR
* FSHR -> GNAS group
* 3',5'-Cyclic AMP -> RAPGEF3/RAPGEF4
* CGA/120916080 [LHB] -> LHCGR
* LHCGR -> GNAS group; GNA15 group
* alpha-Melanotropin/beta-Melanotropin/gamma-Melanotropin -> MC2R/MC3R/MC4R
* MC2R/MC3R/MC4R -> GNAS group; GNAI3 group; GNA15 group
* Corticotropin -> MC2R/MC3R/MC4R
* CCK -> CCKAR/120928810 [CCKAR]
* CCKAR/120928810 [CCKAR] -> GNA15 group; GNA13 group (GNA13, GNB1, GNB3, GNB5, GNG2, GNG3, GNG4, GNG5, GNG10, GNG12, GNG13, GNGT1, GNGT2, 120929424 [GNG5], 120923436 [GNG8])
* GNA13 group -> RHOA/120913910 [RHOA]/120927051 [RHOA]
* GIP -> GIPR
* GIPR -> GNAS group
* PRL/120916582 [PRL] -> PRLR
* PRLR -> JAK2
* JAK2 -> STAT3/120918206 [STAT5B]
* Triiodothyronine -> THRA/THRB
* Glucagon-like peptide 1 -> GLP1R
* GLP1R -> GNAS group; GNA15 group
* CALCB -> CALCR
* CALCR -> GNAS group; GNAI3 group; GNA15 group
* Triiodothyronine -> ITGAV/ITGB3
* ITGAV/ITGB3 -> PLCB3 group; SRC
* Thyroxine -> ITGAV/ITGB3
* Calcitonin gene-related peptide 1/Calcitonin gene-related peptide 2 -> CALCR
* 120928651 [MLN] -> MLNR
* Estradiol-17beta -> ESR1/ESR2; GPER1
* GPER1 -> GNAS group
* ESR1/ESR2 -> SRC
* SRC -> PIK3CD group
* SMAD1/SMAD9 -> SMAD4/120920394 [SMAD4]
* PTH -> PTH1R/120932536 [PTH1R]
* PTH1R/120932536 [PTH1R] -> GNA15 group; GNAS group
* PTHLH -> PTH1R/120932536 [PTH1R]
* ADIPOQ/120929224 [ADIPOQ] -> ADIPOR1/ADIPOR2
* ADIPOR1/ADIPOR2 -> APPL1
* APPL1 -> STK11
* LEP -> LEPR
* LEPR -> JAK2
* THPO -> MPL
* MPL -> JAK2

Genes
* PIK3CD (120915689): phosphatidylinositol 4,5-bisphosphate 3-kinase catalytic subunit delta isoform [K00922; EC 2.7.1.153]
* PIK3CB (120936566): phosphatidylinositol 4,5-bisphosphate 3-kinase catalytic subunit beta isoform isoform X1 [K00922; EC 2.7.1.153]
* PIK3CA (120936771): phosphatidylinositol 4,5-bisphosphate 3-kinase catalytic subunit alpha isoform [K00922; EC 2.7.1.153]
* 120945892: type I iodothyronine deiodinase-like isoform X1 [K01562; EC 1.21.99.4]
* PIK3R2 (120916053): phosphatidylinositol 3-kinase regulatory subunit beta [K02649]
* 120923203: phosphoinositide-3-kinase regulatory subunit alpha/beta/delta [K02649]
* PIK3R1 (120928855): phosphatidylinositol 3-kinase regulatory subunit alpha isoform X1 [K02649]
* 120931063: adrenergic receptor alpha-1A [K04135]
* ADRA1B (120932681): adrenergic receptor alpha-1B [K04136]
* ADRA1D (120924527): adrenergic receptor alpha-1D [K04137]
* 120932215: adrenergic receptor alpha-2A [K04138]
* ADRA2A (120946844): adrenergic receptor alpha-2A [K04138]
* ADRA2B (120933002): adrenergic receptor alpha-2B [K04139]
* ADRA2C (120924406): adrenergic receptor alpha-2C [K04140]
* ADRB1 (120946826): adrenergic receptor beta-1 [K04141]
* ADRB2 (120932266): adrenergic receptor beta-2 [K04142]
* 120933117: adrenergic receptor beta-3 [K04143]
* DRD1 (120932287): dopamine receptor D1 [K04144]
* DRD2 (120915471): dopamine receptor D2 [K04145]
* DRD4 (120917373): dopamine receptor D4 [K04147]
* 120929622: angiotensin II receptor type 1 [K04166]
* AGTR1 (120936613): angiotensin II receptor type 1 [K04166]
* AGTR2 (120913602): angiotensin II receptor type 2 [K04167]
* CCKAR (120924291): cholecystokinin A receptor [K04194]
* 120928810: cholecystokinin A receptor [K04194]
* MC2R (120939645): melanocortin 2 receptor [K04200]
* MC3R (120918532): melanocortin 3 receptor [K04201]
* MC4R (120940621): melanocortin 4 receptor [K04202]
* OPRD1 (120927346): delta-type opioid receptor [K04213]
* OPRK1 (120940989): kappa-type opioid receptor [K04214]
* OPRM1 (120937568): mu-type opioid receptor [K04215]
* OPRL1 (120918656): nociceptin receptor [K04216]
* SSTR1 (120920490): somatostatin receptor 1 [K04217]
* SSTR2 (120919046): somatostatin receptor 2 [K04218]
* SSTR3 (120945321): somatostatin receptor 3 [K04219]
* SSTR4 (120938020): somatostatin receptor 4 [K04220]
* SSTR5 (120943245): somatostatin receptor 5 [K04221]
* AVPR1A (120932088): arginine vasopressin receptor 1A [K04226]
* AVPR1B (120928635): arginine vasopressin receptor 1B [K04227]
* AVPR2 (120913209): arginine vasopressin receptor 2 [K04228]
* OXTR (120945012): oxytocin receptor [K04229]
* HCRTR2 (120936988): hypocretin (orexin) receptor 2 [K04239]
* GPER1 (120943440): G-protein coupled estrogen receptor 1 [K04246]
* FSHR (120937995): follicle stimulating hormone receptor [K04247]
* LHCGR (120937994): lutropin-choriogonadotropic hormone receptor [K04248]
* TSHR (120921134): thyrotropin receptor [K04249]
* 120921083: gonadotropin-releasing hormone II receptor-like isoform X1 [K04280]
* 120931124: gonadotropin-releasing hormone II receptor-like [K04280]
* 120931207: gonadotropin-releasing hormone II receptor-like [K04280]
* 120917819: thyrotropin-releasing hormone receptor-like [K04282]
* 120914447: growth hormone secretagogue receptor [K04284]
* GHSR (120936755): growth hormone secretagogue receptor [K04284]
* 120931062: prolactin-releasing peptide receptor-like [K04314]
* PRLHR (120946786): prolactin-releasing peptide receptor [K04314]
* PRKACA (120933227): cAMP-dependent protein kinase catalytic subunit alpha isoform X1 [K04345; EC 2.7.11.11]
* PRKACB (120945982): cAMP-dependent protein kinase catalytic subunit beta isoform X1 [K04345; EC 2.7.11.11]
* GNG12 (120946042): guanine nucleotide-binding protein G(I)/G(S)/G(O) subunit gamma-12 [K04347]
* RAPGEF4 (120944439): Rap guanine nucleotide exchange factor 4 [K04351]
* JAK2 (120943866): tyrosine-protein kinase JAK2 [K04447; EC 2.7.10.2]
* 120920394: mothers against decapentaplegic homolog 4 [K04501]
* SMAD4 (120926812): mothers against decapentaplegic homolog 4 isoform X1 [K04501]
* 120913910: transforming protein RhoA-like [K04513]
* 120927051: rho-related GTP-binding protein RhoC [K04513]
* RHOA (120944999): transforming protein RhoA [K04513]
* INS (120917286): insulin [K04526]
* INSR (120909484): insulin receptor [K04527; EC 2.7.10.1]
* GNAO1 (120917679): guanine nucleotide-binding protein G(o) subunit alpha [K04534]
* GNB1 (120915408): guanine nucleotide-binding protein G(I)/G(S)/G(T) subunit beta-1 [K04536]
* GNB5 (120931352): guanine nucleotide-binding protein subunit beta-5 [K04539]
* GNG3 (120917587): guanine nucleotide-binding protein G(I)/G(S)/G(O) subunit gamma-3 [K04540]
* GNG4 (120937423): guanine nucleotide-binding protein G(I)/G(S)/G(O) subunit gamma-4 [K04541]
* 120929424: guanine nucleotide-binding protein G(I)/G(S)/G(O) subunit gamma-5 [K04542]
* GNG5 (120945977): guanine nucleotide-binding protein G(I)/G(S)/G(O) subunit gamma-5 [K04542]
* 120923436: guanine nucleotide-binding protein G(I)/G(S)/G(O) subunit gamma-8 [K04544]
* GNG10 (120946743): guanine nucleotide-binding protein G(I)/G(S)/G(O) subunit gamma-10 [K04545]
* GNG13 (120943250): guanine nucleotide-binding protein G(I)/G(S)/G(O) subunit gamma-13 [K04547]
* GNGT1 (120939900): guanine nucleotide-binding protein G(T) subunit gamma-T1 [K04548]
* GNGT2 (120919558): guanine nucleotide-binding protein G(I)/G(S)/G(O) subunit gamma-T2 [K04549]
* CALCR (120939906): calcitonin receptor [K04576]
* CRHR1 (120918292): corticotropin releasing hormone receptor 1 [K04578]
* CRHR2 (120939842): corticotropin releasing hormone receptor 2 [K04579]
* GIPR (120914383): gastric inhibitory polypeptide receptor [K04580]
* GLP1R (120935799): glucagon-like peptide 1 receptor [K04581]
* GCGR (120918928): glucagon receptor [K04583]
* 120943328: glucagon receptor [K04583]
* 120932536: parathyroid hormone receptor 1 [K04585]
* PTH1R (120941675): parathyroid hormone receptor 1 [K04585]
* GNAI3 (120927162): guanine nucleotide-binding protein G(i) subunit alpha [K04630]
* 120931739: guanine nucleotide-binding protein G(i) subunit alpha [K04630]
* GNAS (120918519): guanine nucleotide-binding protein G(s) subunit alpha [K04632]
* 120942897: guanine nucleotide-binding protein G(q) subunit alpha [K04634]
* 120909973: guanine nucleotide-binding protein subunit alpha-11 isoform X1 [K04635]
* 120935206: LOW QUALITY PROTEIN: guanine nucleotide-binding protein subunit alpha-11-like [K04635]
* 120942907: guanine nucleotide-binding protein subunit alpha-14 [K04636]
* GNA15 (120909948): guanine nucleotide-binding protein subunit alpha-15 [K04637]
* GNA13 (120919355): guanine nucleotide-binding protein subunit alpha-13 [K04639]
* AMH (120913366): anti-mullerian hormone [K04665]
* BMPR1A (120908976): bone morphogenetic protein receptor type-1A [K04673; EC 2.7.11.30]
* ACVRL1 (120929603): serine/threonine-protein kinase receptor R3 [K04675; EC 2.7.11.30]
* ACVR1 (120944093): activin receptor type-1 [K04675; EC 2.7.11.30]
* 120944971: activin receptor type-1-like [K04675; EC 2.7.11.30]
* SMAD1 (120919458): mothers against decapentaplegic homolog 1 [K04676]
* STAT3 (120918747): signal transducer and activator of transcription 3 isoform X1 [K04692]
* MCHR2 (120937150): melanin-concentrating hormone receptor 2 [K05054]
* LEPR (120946055): leptin receptor isoform X1 [K05062]
* EPOR (120933349): erythropoietin receptor [K05079]
* GHR (120931814): growth hormone receptor [K05080]
* PRLR (120927528): prolactin receptor [K05081]
* MPL (120946252): thrombopoietin receptor [K05082]
* IGF1R (120931158): insulin-like growth factor 1 receptor [K05087; EC 2.7.10.1]
* CCK (120940341): cholecystokinin [K05226]
* POMC (120936040): proopiomelanocortin [K05228]
* PMCH (120932131): pro-melanin-concentrating hormone [K05229]
* 120936865: somatostatin-1-like [K05237]
* 120924536: oxytocin-neurophysin 1 [K05243]
* HCRT (120919142): hypocretin (orexin) neuropeptide [K05246]
* FSHB (120916873): follitropin subunit beta [K05250]
* TSHB (120928613): thyrotropin subunit beta [K05251]
* 120924542: gonadotropin-releasing hormone [K05252]
* GNRH1 (120933106): gonadotropin-releasing hormone [K05252]
* TRH (120945024): thyrotropin-releasing hormone [K05253]
* 120944801: ghrelin [K05254]
* CRH (120941078): corticotropin-releasing hormone [K05256]
* UCN3 (120931669): urocortin 2/3 [K05257]
* GIP (120918710): gastric inhibitory polypeptide [K05258]
* 120929410: glucagon [K05259]
* GCG (120944070): glucagon [K05259]
* PTH (120917419): parathyroid hormone [K05261]
* VIP (120937564): vasoactive intestinal peptide [K05264]
* 120928651: motilin [K05265]
* MLNR (120928527): motilin receptor [K05266]
* LEP (120931606): leptin [K05424]
* 120918727: growth hormone [K05438]
* 120916582: prolactin [K05439]
* PRL (120940764): prolactin [K05439]
* IGF1 (120932128): insulin-like growth factor I isoform X1 [K05459]
* THRA (120919628): thyroid hormone receptor alpha [K05547]
* SRC (120918772): proto-oncogene tyrosine-protein kinase Src isoform X1 [K05704; EC 2.7.10.2]
* DRD5 (120924454): dopamine receptor D5 [K05840]
* 120947126: dopamine receptor D5 [K05840]
* PLCB3 (120917603): 1-phosphatidylinositol 4,5-bisphosphate phosphodiesterase beta-3 isoform X1 [K05858; EC 3.1.4.11]
* PLCB2 (120920645): 1-phosphatidylinositol 4,5-bisphosphate phosphodiesterase beta-2 [K05858; EC 3.1.4.11]
* PLCB1 (120938043): 1-phosphatidylinositol 4,5-bisphosphate phosphodiesterase beta-1 [K05858; EC 3.1.4.11]
* PLCB4 (120938046): 1-phosphatidylinositol 4,5-bisphosphate phosphodiesterase beta-4 isoform X1 [K05858; EC 3.1.4.11]
* ITGAV (120913140): integrin alpha-V [K06487]
* ITGB3 (120919174): integrin beta-3 [K06493]
* THPO (120936949): thrombopoietin [K06854]
* IRS4 (120913724): insulin receptor substrate 4 [K07187]
* IRS2 (120926366): insulin receptor substrate 2 [K07187]
* 120929224: adiponectin [K07296]
* ADIPOQ (120936552): adiponectin [K07296]
* ADIPOR1 (120927274): adiponectin receptor [K07297]
* ADIPOR2 (120932707): adiponectin receptor [K07297]
* STK11 (120913719): serine/threonine-protein kinase STK11 [K07298; EC 2.7.11.1]
* PRKG1 (120947083): cGMP-dependent protein kinase 1 isoform X1 [K07376; EC 2.7.11.12]
* GNB3 (120946605): guanine nucleotide-binding protein G(I)/G(S)/G(T) subunit beta-3 [K07825]
* GNG2 (120921168): guanine nucleotide-binding protein G(I)/G(S)/G(O) subunit gamma-2 [K07826]
* RAPGEF3 (120929384): Rap guanine nucleotide exchange factor 3 [K08014]
* ADCY1 (120940455): adenylate cyclase type 1 [K08041; EC 4.6.1.1]
* ADCY3 (120936026): adenylate cyclase type 3 [K08043; EC 4.6.1.1]
* ADCY4 (120940456): adenylate cyclase type 4 [K08044; EC 4.6.1.1]
* ADCY5 (120944286): adenylate cyclase type 5 [K08045; EC 4.6.1.1]
* ADCY6 (120929589): adenylate cyclase type 6 isoform X1 [K08046; EC 4.6.1.1]
* ADCY7 (120917430): adenylate cyclase type 7 [K08047; EC 4.6.1.1]
* ADCY8 (120941534): adenylate cyclase type 8 isoform X1 [K08048; EC 4.6.1.1]
* ADCY9 (120943333): adenylate cyclase type 9 [K08049; EC 4.6.1.1]
* SLC16A10 (120937215): MFS transporter, MCT family, solute carrier family 16 (monocarboxylic acid transporters), member 10 [K08187]
* SLC16A2 (120913778): MFS transporter, MCT family, solute carrier family 16 (monocarboxylic acid transporters), member 2 [K08231]
* THRB (120940258): thyroid hormone receptor beta [K08362]
* RAMP2 (120918242): receptor activity modifying protein 2 [K08448]
* RAMP3 (120940453): receptor activity modifying protein 3 [K08449]
* 120916080: lutropin subunit beta [K08521]
* CGA (120937093): glycoprotein hormones alpha chain [K08522]
* ESR1 (120937561): estrogen receptor alpha [K08550]
* ESR2 (120920465): estrogen receptor beta [K08551]
* APPL1 (120945234): DCC-interacting protein 13 alpha [K08733]
* 120932781: solute carrier organic anion transporter family, member 1C [K08747]
* AGT (120937441): angiotensinogen [K09821]
* 120918206: signal transducer and activator of transcription 5B [K11224]
* NPR1 (120920616): atrial natriuretic peptide receptor 1 [K12323; EC 4.6.1.2]
* NPR2 (120922123): atrial natriuretic peptide receptor 2 [K12324; EC 4.6.1.2]
* 120946239: atrial natriuretic peptide receptor 2-like [K12324; EC 4.6.1.2]
* NPR3 (120927404): atrial natriuretic peptide clearance receptor [K12325]
* CALCB (120916937): calcitonin [K12332]
* 120933721: C-type natriuretic peptide-like [K12336]
* NPPC (120936908): C-type natriuretic peptide [K12336]
* NOS1 (120932977): nitric oxide synthase, brain [K13240; EC 1.14.13.39]
* BMPR1B (120917009): bone morphogenetic protein receptor type-1B isoform X1 [K13578; EC 2.7.11.30]
* 120918458: gastrin [K13768]
* 120916507: insulin-like growth factor III isoform X1 [K13769]
* IGF2 (120917285): insulin-like growth factor II isoform X1 [K13769]
* 120939916: solute carrier family 40 (iron-regulated transporter), member 1 [K14685]
* 120940160: solute carrier family 40 (iron-regulated transporter), member 1 [K14685]
* SLC40A1 (120943687): solute carrier family 40 (iron-regulated transporter), member 1 [K14685]
* HEPHL1 (120928993): ferroxidase HEPHL1 [K14735; EC 1.16.3.1]
* PDYN (120918690): proenkephalin B (prodynorphin) [K15840]
* 120933665: insulin receptor substrate 1 [K16172]
* IRS1 (120936639): insulin receptor substrate 1 [K16172]
* SMAD9 (120929139): mothers against decapentaplegic homolog 9 [K16791]
* DIO2 (120921138): type II iodothyronine deiodinase [K17904; EC 1.21.99.4]
* 120908941: cGMP-dependent protein kinase 2-like [K19477; EC 2.7.11.12]
* PRKG2 (120914409): cGMP-dependent protein kinase 2 [K19477; EC 2.7.11.12]
* PTHLH (120932806): parathyroid hormone-related hormone [K22608]
* 120916343: hepcidin [K23106]
* UCN (120935970): urocortin [K23142]
* GUCA2A (120916175): guanylate cyclase activator 2 [K25556]
